# Nucleotide metabolism > purines > salvage pathway > adenosine kinase (ADK)

Organism: Beta vulgaris subsp. vulgaris
Source: MapMan bin assignment (MapMan store resource 534)

Genes assigned to this bin (1):
- bv5_111690_mgfd

Identifier: 6.1.3.3
Parent bin: Nucleotide metabolism > purines > salvage pathway
